A KEGG organism pathway
Organism: Staphylothermus hellenicus (Prokaryotes > Archaea > Thermoproteota > Staphylothermus)
Projected from a reference pathway through KEGG orthologs, so not all of it need apply to this organism.

[Reaction sequence 1]
1) Starch => D-Glucose 1-phosphate. Starch + Orthophosphate <=> Amylose + D-Glucose 1-phosphate (R02111, EC 2.4.1.1). Catalysed by glycogen phosphorylase: Shell_0571; 4-alpha-glucanotransferase: Shell_1055.
2) D-Glucose 1-phosphate <=> D-Glucose 6-phosphate (R08639, EC 5.4.2.2). Catalysed by phosphomannomutase / phosphoglucomutase: Shell_1165.

[Further reactions]
ADP-glucose => Amylose. ADP-glucose + Amylose <=> ADP + Amylose (R02421, EC 2.4.1.21). Catalysed by starch synthase: Shell_1054.
D-Glucose => D-Glucose 6-phosphate. ATP + D-Glucose <=> ADP + D-Glucose 6-phosphate (R00299, EC 2.7.1.2). Catalysed by glucokinase: Shell_0930.
D-Glucose + ADP-glucose => alpha,alpha-Trehalose. ADP-glucose + D-Glucose <=> alpha,alpha-Trehalose + ADP (R08946, EC 2.4.1.245). Catalysed by trehalose synthase: Shell_0727.
D-Glucose + UDP-glucose => alpha,alpha-Trehalose. UDP-glucose + D-Glucose <=> alpha,alpha-Trehalose + UDP (R11306, EC 2.4.1.245). Catalysed by trehalose synthase: Shell_0727.
D-Glucose 6-phosphate <=> D-Fructose 6-phosphate (R00771, EC 5.3.1.9). Catalysed by glucose/mannose-6-phosphate isomerase: Shell_1315.
Cellobiose => D-Glucose. Cellobiose + H2O <=> 2 D-Glucose (R00306, EC 3.2.1.21). Catalysed by beta-glucosidase: Shell_1057.
Cellulose => Cellodextrin. Cellulose + H2O <=> Cellulose + Cellodextrin (R11307, EC 3.2.1.4). Catalysed by endoglucanase: Shell_0798.
Cellodextrin => Cellobiose + D-Glucose. Cellodextrin + (n-2) H2O <=> (n-2) D-Glucose + Cellobiose (R02887, EC 3.2.1.21). Catalysed by beta-glucosidase: Shell_1057.
Cellodextrin <=> Cellobiose (R11308, EC 3.2.1.4). Catalysed by endoglucanase: Shell_0798.
Starch <=> Dextrin + Maltose (R02112, EC 3.2.1.1, 3.2.1.133). Catalysed by cyclomaltodextrinase / maltogenic alpha-amylase / neopullulanase: Shell_0233; alpha-amylase: Shell_1059.
Maltose => D-Glucose + Amylose. Amylose + n D-Glucose <=> n Maltose (R05196, EC 2.4.1.25). Catalysed by 4-alpha-glucanotransferase: Shell_1055.
Maltose => alpha-Maltose 1-phosphate. ATP + Maltose <=> ADP + alpha-Maltose 1-phosphate (R09945, EC 2.7.1.175). Catalysed by maltokinase: Shell_1060.
Cyclomaltodextrin => Maltodextrin. Cyclomaltodextrin + H2O <=> Maltodextrin (R03122, EC 3.2.1.54). Catalysed by cyclomaltodextrinase / maltogenic alpha-amylase / neopullulanase: Shell_0233.
Maltodextrin => Maltose. Maltodextrin + H2O <=> Maltose (R11262, EC 3.2.1.1, 3.2.1.133). Catalysed by cyclomaltodextrinase / maltogenic alpha-amylase / neopullulanase: Shell_0233; alpha-amylase: Shell_1059.
beta-D-Glucoside => D-Glucose. beta-D-Glucoside + H2O <=> D-Glucose + ROH (R03527, EC 3.2.1.21). Catalysed by beta-glucosidase: Shell_1057.

The pathway described above: Starch and sucrose metabolism - Staphylothermus hellenicus
KEGG pathway shc00500
Class: Metabolism > Carbohydrate metabolism
